Organism: Serratia oryzae. Proteins placed by automatic annotation (unreviewed entries).

Member: nitrite reductase (cytochrome; ammonia-forming) (EC 1.7.2.2). Genes: nrfA (BMI79_02955, A0A1S8CPS3)
  6 Fe(III)-[cytochrome c] + NH4(+) + 2 H2O = 6 Fe(II)-[cytochrome c] + nitrite + 8 H(+) [RHEA:13089]
Other members. Genes: BMI79_16170 (A0A1S8CHM6)

Pathway: nitrate reduction (assimilation) (nitrogen metabolism) in Serratia oryzae.
